AGORA2 Morganella morganii FDAARGOS 172: Nucleotide salvage pathway
Organism: Morganella morganii FDAARGOS 172
4 reactions and 4 genes.
Reactions are grouped by the subsystem they have in other AGORA2 strains.

1. Adenine Phosphoribosyltransferase (ADPT), EC 2.4.2.7, 2.4.2.8
   Adenine + 5-Phospho-alpha-D-ribose 1-diphosphate -> AMP + Diphosphate  (cytoplasm)
   Genes: Morganella_morganii_FDAARGOS_172__.RAST.CDS.2464

2. Guanine Phosphoribosyltransferase (GUAPRT), EC 2.4.2.22, 2.4.2.7, 2.4.2.8
   Guanine + 5-Phospho-alpha-D-ribose 1-diphosphate -> GMP + Diphosphate  (cytoplasm)
   Genes: Morganella_morganii_FDAARGOS_172__.RAST.CDS.145 or Morganella_morganii_FDAARGOS_172__.RAST.CDS.312

3. Hypoxanthine Phosphoribosyltransferase (Hypoxanthine) (HXPRT), EC 2.4.2.8
   Hypoxanthine + 5-Phospho-alpha-D-ribose 1-diphosphate -> IMP + Diphosphate  (cytoplasm)
   Genes: Morganella_morganii_FDAARGOS_172__.RAST.CDS.145

4. uracil phosphoribosyltransferase (UPPRT), EC 2.4.2.9
   5-Phospho-alpha-D-ribose 1-diphosphate + uracil -> Diphosphate + UMP  (cytoplasm)
   Genes: unknown gene and Morganella_morganii_FDAARGOS_172__.RAST.CDS.1744